Organism: Amborella trichopoda. Proteins placed by automatic annotation (unreviewed entries).

Other members. Genes: AMTR_s00047p00153190 (U5DBK5), AMTR_s00061p00126570 (U5DFA9), AMTR_s00068p00156710 (U5DIR1), AMTR_s00001p00190810 (W1NKH1), AMTR_s00115p00091320 (W1NSS1), AMTR_s00110p00049110 (W1NW99), AMTR_s00002p00266050 (W1P0G5), AMTR_s00077p00192680 (W1P3A0), AMTR_s00135p00111710 (W1P4U2), AMTR_s00003p00268960 (W1P912), AMTR_s00007p00049440 (W1PC06)

Pathway: pectin biosynthesis (glycan metabolism) in Amborella trichopoda.
